A KEGG organism pathway
Organism: Xanthomonas albilineans (Prokaryotes > Bacteria > other Gammaproteobacteria > Xanthomonas)
Genes are placed on KEGG's reference pathway by orthology. The organism may not use every step.

## Reactions
L-Glutamate => L-Glutamyl 5-phosphate. ATP + L-Glutamate <=> ADP + L-Glutamyl 5-phosphate (R00239, EC 2.7.2.11). Catalysed by glutamate 5-kinase: proB (XALC_1887).
L-Glutamyl 5-phosphate => L-Glutamate 5-semialdehyde. L-Glutamate 5-semialdehyde + Orthophosphate + NADP+ <=> L-Glutamyl 5-phosphate + NADPH + H+ (R03313, EC 1.2.1.41). Catalysed by glutamate-5-semialdehyde dehydrogenase: proA (XALC_1886).

Name of this pathway: Carbapenem biosynthesis - Xanthomonas albilineans
KEGG pathway xal00332
Class: Metabolism > Biosynthesis of other secondary metabolites

Carbapenems are broad-spectrum beta-lactam antibiotics, which are often considered as the antibiotics of last resort. A naturally occurring carbapenem, thienamycin, was first discovered in Streptomyces cattleya. This diagram shows how a simple carbapenem, carbapenem-3-carboxylate, is synthesized from malonyl-CoA and pyrroline-5-carboxylate. For structurally complex carbapenems, such as thienamycin, olivanic acid, epi-thienamycin and carbapenems of the OA-6129 group, uncertainty remains about the mechanism and timing for the inversion of the C-5 carbapenam bridgehead, the desaturation of the C-2/C-3 bond and the attachment of the C-2 and C-6 side chains.
